Cell cycle organisation > cytokinesis > cell-plate formation > SNARE cell-plate vesicle fusion complex > Qc-SNARE component SYP71
Tripterygium wilfordii, MapMan bin assignment (PLAZA 5.0)

Identifier: 13.4.2.3.3
Parent bin: Cell cycle organisation > cytokinesis > cell-plate formation > SNARE cell-plate vesicle fusion complex

Genes assigned to this bin (4):
- TWI14G0517
- TWI31G1120
- TWI74G1429
- TWI79G0575
